GMP biosynthesis in Brucella thiophenivorans

Class: Purine metabolism. Proteins placed by automatic annotation (unreviewed entries).

Sub-pathway: GMP from XMP (L-Gln route)
Step 1 of 1: GMP synthase (glutamine-hydrolyzing) (EC 6.3.5.2). Genes: guaA (CEV31_3961, A0A256F1Q1)
  XMP + L-glutamine + ATP + H2O = GMP + L-glutamate + AMP + diphosphate + 2 H(+) [RHEA:11680]
